Oxidoreductases: acting on the CH-OH group of donors (EC 1.1) in the metabolic network seed_Opt83333_1 of Escherichia coli (strain K12)

- glycerol:NAD+ 2-oxidoreductase (rxn00762): NADH + H(+) + dihydroxyacetone <=> NAD(+) + glycerol [cytoplasm]. Genes: peg.600 or peg.3864. EC 1.1.1.6
- Glycolate:oxygen 2-oxidoreductase (rxn00333): glycolate + O2 => glyoxylate + H2O2 [cytoplasm]. Genes: peg.2929. EC 1.1.3.15
- 6-phospho-D-gluconate:NADP+ 2-oxidoreductase (decarboxylating) (rxn01115): NADP(+) + 6-phospho-D-gluconate => NADPH + CO2 + D-ribulose 5-phosphate [cytoplasm]. Genes: peg.2004. EC 1.1.1.44
- (S)-3-hydroxyacyl-CoA:NAD+ oxidoreductase (rxn04750): 3-oxoadipyl-CoA + NADH + H(+) <=> (3S)-3-hydroxyadipyl-CoA + NAD(+) [cytoplasm]. Genes: peg.3772 or peg.2314. EC 1.1.1.35
- (R)-Glycerate:NAD+ oxidoreductase (rxn01280): (R)-glycerate + NAD(+) <=> NADH + H(+) + 2-hydroxy-3-oxopropanoate [cytoplasm]. Genes: peg.3070 or peg.505. EC 1.1.1.60
- L-homoserine:NADP+ oxidoreductase (rxn01302): NADP(+) + L-homoserine <=> NADPH + H(+) + L-aspartate 4-semialdehyde [cytoplasm]. Genes: peg.2 and peg.3859. EC 1.1.1.3
- L-Homoserine:NAD+ oxidoreductase (rxn01301): NADH + H(+) + L-aspartate 4-semialdehyde <=> NAD(+) + L-homoserine [cytoplasm]. Genes: peg.2 and peg.3859. EC 1.1.1.3
- 3-Isopropylmalate:NAD+ oxidoreductase (rxn03062): NADH + (2S)-2-isopropyl-3-oxosuccinate + H(+) <=> NAD(+) + (2R,3S)-3-isopropylmalate [cytoplasm]. Genes: peg.74. EC 1.1.1.85
- (R)-2,3-Dihydroxy-3-methylbutanoate:NADP+ oxidoreductase (isomerizing) (rxn03068): NADP(+) + (2R)-2,3-dihydroxy-3-methylbutanoate <=> NADPH + 3-hydroxy-3-methyl-2-oxobutanoate + H(+) [cytoplasm]. Genes: peg.3704. EC 1.1.1.86
- R01652 (rxn01208): (2S)-2-isopropyl-3-oxosuccinate + H(+) => CO2 + 4-methyl-2-oxopentanoate [cytoplasm]. EC 1.1.1.85
- 4-phospho-D-erythronate:NAD+ 2-oxidoreductase (rxn02939): NADH + (R)-3-hydroxy-2-oxo-4-phosphooxybutanoate + H(+) <=> 4-phospho-D-erythronate + NAD(+) [cytoplasm]. Genes: peg.2294. EC 1.1.1.290
- 3-Phospho-D-glycerate:NAD+ 2-oxidoreductase (rxn01101): NADH + H(+) + 3-phosphooxypyruvate <=> NAD(+) + (2R)-3-phosphoglycerate [cytoplasm]. Genes: peg.2864. EC 1.1.1.95
- L-threonine:NAD+ oxidoreductase (rxn01068): (2S)-2-amino-3-oxobutanoate + NADH + H(+) <=> NAD(+) + L-threonine [cytoplasm]. Genes: peg.3552. EC 1.1.1.103
- Shikimate:NADP+ 3-oxidoreductase (rxn01740): NADP(+) + shikimate <=> NADPH + H(+) + 3-dehydroshikimate [cytoplasm]. Genes: peg.1676 or peg.3215. EC 1.1.1.25
- R06180 (rxn04143): NADH + H(+) + 2-hydroxy-3-oxosuccinate <=> NAD(+) + (2R,3R)-tartrate [cytoplasm]. Genes: peg.1783. EC 1.1.1.93
- meso-tartaric acid:NAD+ oxidoreductase (rxn01847): (2R,3S)-tartrate + NAD(+) <=> NADH + H(+) + 2-hydroxy-3-oxosuccinate [cytoplasm]. Genes: peg.1783. EC 1.1.1.93
- (S)-Ureidoglycolate:NAD+ oxidoreductase (rxn02102): N-carbamoyl-2-oxoglycine + NADH + H(+) <=> NAD(+) + (S)-ureidoglycolate [cytoplasm]. Genes: peg.513. EC 1.1.1.350
- oxalosuccinate carboxy-lyase (2-oxoglutarate-forming) (rxn00199): (S)-oxalosuccinate + H(+) => 2-oxoglutarate + CO2 [cytoplasm]. Genes: peg.1121. EC 1.1.1.42
- (R)-Glycerate:NADP+ oxidoreductase (rxn01281): (R)-glycerate + NADP(+) <=> NADPH + H(+) + 2-hydroxy-3-oxopropanoate [cytoplasm]. Genes: peg.3070 or peg.505. EC 1.1.1.60
- Propane-1,2-diol:NAD+ oxidoreductase (rxn01615): NADH + (S)-lactaldehyde + H(+) <=> propane-1,2-diol + NAD(+) [cytoplasm]. Genes: peg.2755. EC 1.1.1.77
- 3-Dehydro-L-gulonate:NADP+ 2-oxidoreductase (rxn01912): 2,3-dioxo-L-gulonate + NADPH + H(+) <=> NADP(+) + 3-dehydro-L-gulonate [cytoplasm]. Genes: peg.3509. EC 1.1.1.130
- (S)-Ureidoglycolate:NADP+ oxidoreductase (rxn02103): N-carbamoyl-2-oxoglycine + NADPH + H(+) <=> NADP(+) + (S)-ureidoglycolate [cytoplasm]. Genes: peg.513. EC 1.1.1.154
- NAD-dependent threonine 4-phosphate dehydrogenase (rxn03951): NADH + (2S)-2-amino-3-oxo-4-(phosphonatooxy)butanoate(3-) + 2 H(+) <=> NAD(+) + 4-(phosphooxy)-L-threonine [cytoplasm]. Genes: peg.53. EC 1.1.1.262
- R07406 (rxn05116): (2S)-2-amino-3-oxo-4-(phosphonatooxy)butanoate(3-) + 2 H(+) => 3-amino-2-oxopropyl phosphate + CO2 [cytoplasm]. EC 1.1.1.262
- 4-methyl-3-oxo-hexanoyl-ACP:NADP+ oxidoreductase (rxn05360): 4-methyl-3-hydroxy-hexanoyl-ACP + NADP(+) <=> 4-methyl-3-oxo-hexanoyl-ACP + NADPH [cytoplasm]. Genes: peg.1078. EC 1.1.1.0
- 6-methyl-3-oxo-octanoyl-ACP:NADP+ oxidoreductase (rxn05364): 6-methyl-3-hydroxy-octanoyl-ACP + NADP(+) <=> 6-methyl-3-oxo-octanoyl-ACP + NADPH [cytoplasm]. Genes: peg.1078. EC 1.1.1.0
- 8-methyl-3-oxo-decanoyl-ACP:NADP+ oxidoreductase (rxn05368): 8-methyl-3-hydroxy-decanoyl-ACP + NADP(+) <=> 8-methyl-3-oxo-decanoyl-ACP + NADPH [cytoplasm]. Genes: peg.1078. EC 1.1.1.0
- 10-methyl-3-oxo-dodecanoyl-ACP:NADP+ oxidoreductase (rxn05372): NADP(+) + 10-methyl-3-hydroxy-dodecanoyl-ACP <=> NADPH + 10-methyl-3-oxo-dodecanoyl-ACP [cytoplasm]. Genes: peg.1078. EC 1.1.1.0
- 12-methyl-3-oxo-tetra-decanoyl-ACP:NADP+ oxidoreductase (rxn05376): NADP(+) + 12-methyl-3-hydroxy-tetra-decanoyl-ACP <=> NADPH + 12-methyl-3-oxo-tetra-decanoyl-ACP [cytoplasm]. Genes: peg.1078. EC 1.1.1.0
- 14-methyl-3-oxo-hexa-decanoyl-ACP:NADP+ oxidoreductase (rxn05380): NADP(+) + 14-methyl-3-hydroxy-hexa-decanoyl-ACP <=> NADPH + 14-methyl-3-oxo-hexa-decanoyl-ACP [cytoplasm]. Genes: peg.1078. EC 1.1.1.0
- 5-methyl-3-oxo-hexanoyl-ACP:NADP+ oxidoreductase (rxn05385): 5-methyl-3-hydroxy-hexanoyl-ACP + NADP(+) <=> 5-methyl-3-oxo-hexanoyl-ACP + NADPH [cytoplasm]. Genes: peg.1078. EC 1.1.1.0
- 7-methyl-3-oxo-octanoyl-ACP:NADP+ oxidoreductase (rxn05389): 7-methyl-3-hydroxy-octanoyl-ACP + NADP(+) <=> 7-methyl-3-oxo-octanoyl-ACP + NADPH [cytoplasm]. Genes: peg.1078. EC 1.1.1.0
- 9-methyl-3-oxo-decanoyl-ACP:NADP+ oxidoreductase (rxn05393): 9-methyl-3-hydroxy-decanoyl-ACP + NADP(+) <=> 9-methyl-3-oxo-decanoyl-ACP + NADPH [cytoplasm]. Genes: peg.1078. EC 1.1.1.0
- 11-methyl-3-oxo-dodecanoyl-ACP:NADP+ oxidoreductase (rxn05397): NADP(+) + 11-methyl-3-hydroxy-dodecanoyl-ACP <=> NADPH + 11-methyl-3-oxo-dodecanoyl-ACP [cytoplasm]. Genes: peg.1078. EC 1.1.1.0
- 13-methyl-3-oxo-tetra-decanoyl-ACP:NADP+ oxidoreductase (rxn05401): NADP(+) + 13-methyl-3-hydroxy-tetra-decanoyl-ACP <=> NADPH + 13-methyl-3-oxo-tetra-decanoyl-ACP [cytoplasm]. Genes: peg.1078. EC 1.1.1.0
- 15-methyl-3-oxo-hexa-decanoyl-ACP:NADP+ oxidoreductase (rxn05405): NADP(+) + 15-methyl-3-hydroxy-hexa-decanoyl-ACP <=> NADPH + 15-methyl-3-oxo-hexa-decanoyl-ACP [cytoplasm]. Genes: peg.1078. EC 1.1.1.0
- 4-methyl-3-oxo-pentanoyl-ACP:NADP+ oxidoreductase (rxn05410): 4-methyl-3-hydroxy-pentanoyl-ACP + NADP(+) <=> 4-methyl-3-oxo-pentanoyl-ACP + NADPH [cytoplasm]. Genes: peg.1078. EC 1.1.1.0
- 6-methyl-3-oxo-heptanoyl-ACP:NADP+ oxidoreductase (rxn05414): 6-methyl-3-hydroxy-heptanoyl-ACP + NADP(+) <=> 6-methyl-3-oxo-heptanoyl-ACP + NADPH [cytoplasm]. Genes: peg.1078. EC 1.1.1.0
- 8-methyl-3-oxo-nonanoyl-ACP:NADP+ oxidoreductase (rxn05418): 8-methyl-3-hydroxy-nonanoyl-ACP + NADP(+) <=> 8-methyl-3-oxo-nonanoyl-ACP + NADPH [cytoplasm]. Genes: peg.1078. EC 1.1.1.0
- 10-methyl-3-oxo-undecanoyl-ACP:NADP+ oxidoreductase (rxn05422): NADP(+) + 10-methyl-3-hydroxy-undecanoyl-ACP <=> NADPH + 10-methyl-3-oxo-undecanoyl-ACP [cytoplasm]. Genes: peg.1078. EC 1.1.1.0
- 12-methyl-3-oxo-tridecanoyl-ACP:NADP+ oxidoreductase (rxn05426): NADP(+) + 12-methyl-3-hydroxy-tridecanoyl-ACP <=> NADPH + 12-methyl-3-oxo-tridecanoyl-ACP [cytoplasm]. Genes: peg.1078. EC 1.1.1.0
- 14-methyl-3-oxo-pentadecanoyl-ACP:NADP+ oxidoreductase (rxn05430): NADP(+) + 14-methyl-3-hydroxy-pentadecanoyl-ACP <=> NADPH + 14-methyl-3-oxo-pentadecanoyl-ACP [cytoplasm]. Genes: peg.1078. EC 1.1.1.0
- 3-Hydroxyoctodecanoyl-ACP:NADP+ oxidoreductase (rxn05461): 3-Hydroxyoctodecanoyl-ACP + NADP(+) <=> 3-Oxooctodecanoyl-ACP + NADPH [cytoplasm]. Genes: peg.1078. EC 1.1.1.0
- Galactitol-1-phosphate:NAD oxidoreductase (rxn03856): D-tagatofuranose 6-phosphate + NADH + H(+) <=> galactitol 1-phosphate + NAD(+) [cytoplasm]. Genes: peg.2066. EC 1.1.1.251
- 3-Hydroxy-2-methylpropanoate:NAD+ oxidoreductase (rxn01480): NADH + H(+) + 2-methyl-3-oxopropanoate <=> 3-hydroxy-2-methylpropanoate + NAD(+) [cytoplasm]. Genes: peg.3772 or peg.2314. EC 1.1.1.31
- D-Mannonate:NAD+ 5-oxidoreductase (rxn01775): NADH + beta-D-fructuronic acid <=> D-mannonate + NAD(+) [cytoplasm]. Genes: peg.4233. EC 1.1.1.57
- dTDP-6-deoxy-L-mannose:NADP+ 4-oxidoreductase (rxn02003): dTDP-4-dehydro-beta-L-rhamnose + NADPH + H(+) <=> dTDP-beta-L-rhamnose + NADP(+) [cytoplasm]. Genes: peg.2016. EC 1.1.1.133
- L-histidinal:NAD+ oxidoreductase (rxn00863): L-histidine + NADH + 2 H(+) <=> NAD(+) + L-histidinal + H2O [cytoplasm]. Genes: peg.1995. EC 1.1.1.23
- L-Histidinol:NAD+ oxidoreductase (rxn02159): L-histidinol + NAD(+) <=> NADH + H(+) + L-histidinal [cytoplasm]. Genes: peg.1995. EC 1.1.1.23
- (S)-Lactate:ferricytochrome-c 2-oxidoreductase (rxn00145): (S)-lactate + 2 Cytochrome c3 <=> pyruvate + 2 Cytochrome c2 [cytoplasm]. Genes: peg.3541. EC 1.1.2.3
- (R)-Lactate:ferricytochrome-c 2-oxidoreductase (rxn00146): (R)-lactate + 2 Cytochrome c3 <=> pyruvate + 2 Cytochrome c2 [cytoplasm]. Genes: peg.2107. EC 1.1.2.4
- acyl-CoA dehydrogenase (decanoyl-CoA) (rxn10012): NADH + (2E)-decenoyl-CoA + H(+) => decanoyl-CoA + NAD(+) [cytoplasm]. Genes: peg.216. EC 1.1.1, 1.3.99.3
- 1-Deoxy-D-xylulose-5-phosphate isomeroreductase (rxn03958): NADP(+) + 2-C-methyl-D-erythritol 4-phosphate <=> NADPH + H(+) + 1-deoxy-D-xylulose 5-phosphate [cytoplasm]. Genes: peg.173. EC 1.1.1.267
- 2,3-Dihydroxy-3-methylbutanoate:NADP+ oxidoreductase (isomerizing) (rxn02186): (2S)-2-acetolactate + NADPH + H(+) <=> NADP(+) + (2R)-2,3-dihydroxy-3-methylbutanoate [cytoplasm]. Genes: peg.3704. EC 1.1.1.86
- (S)-hydroxyhexanoyl-CoA:NAD+ oxidoreductase (rxn03249): 3-oxohexanoyl-CoA + NADH + H(+) <=> (3S)-hydroxyhexanoyl-CoA + NAD(+) [cytoplasm]. Genes: peg.3772 or peg.2314. EC 1.1.1.35
- (S)-3-hydroxydodecanoyl-CoA:NAD+ oxidoreductase (rxn03242): NADH + 3-oxododecanoyl-CoA + H(+) <=> (3S)-3-hydroxydodecanoyl-CoA + NAD(+) [cytoplasm]. Genes: peg.3772 or peg.2314. EC 1.1.1.35, 1.1.1.211
- (S)-3-Hydroxytetradecanoyl-CoA:NAD+ oxidoreductase (rxn06777): 3-oxotetradecanoyl-CoA + NADH + H(+) <=> (3S)-hydroxytetradecanoyl-CoA + NAD(+) [cytoplasm]. Genes: peg.3772 or peg.2314. EC 1.1.1.35, 1.1.1.211
- (2S,3S)-3-hydroxy-2-methylbutanoyl-CoA:NAD+ oxidoreductase (rxn02933): 2-methyl-3-oxobutanoyl-CoA + NADH + H(+) <=> (2S,3S)-3-hydroxy-2-methylbutanoyl-CoA + NAD(+) [cytoplasm]. Genes: peg.3772 or peg.2314. EC 1.1.1.35, 1.1.1.178
- IMP:NAD+ oxidoreductase (rxn00834): IMP + NAD(+) + H2O <=> XMP + NADH + H(+) [cytoplasm]. Genes: peg.2478. EC 1.1.1.205
- (R)-2,3-Dihydroxy-3-methylpentanoate:NADP+ oxidoreductase (isomerizing) (rxn03435): (R)-3-hydroxy-3-methyl-2-oxopentanoate + NADPH + H(+) <=> (2R,3R)-2,3-dihydroxy-3-methylpentanoate + NADP(+) [cytoplasm]. Genes: peg.3704. EC 1.1.1.86
- 2-Acetolactate methylmutase (rxn02187): (2S)-2-acetolactate <=> 3-hydroxy-3-methyl-2-oxobutanoate [cytoplasm]. Genes: peg.3704. EC 1.1.1.86, 5.4.99.3
- (S)-3-Hydroxybutanoyl-CoA:NAD+ oxidoreductase (rxn01451): acetoacetyl-CoA + NADH + H(+) <=> (3S)-3-hydroxybutanoyl-CoA + NAD(+) [cytoplasm]. Genes: peg.3772 or peg.2314. EC 1.1.1.35
- beta-D-Glucose-6-phosphate:NADP+ 1-oxoreductase (rxn01975): 6-phospho-D-glucono-1,5-lactone + NADPH + H(+) <=> beta-D-glucose 6-phosphate + NADP(+) [cytoplasm]. Genes: peg.1836. EC 1.1.1.49
- Isocitrate:NADP+ oxidoreductase (rxn01387): (S)-oxalosuccinate + NADPH + H(+) <=> NADP(+) + isocitrate(3-) [cytoplasm]. Genes: peg.1121. EC 1.1.1.42
- sorbitol-6-phosphate 2-dehydrogenase (rxn03886): beta-D-fructose 6-phosphate + NADH + H(+) <=> D-sorbitol 6-phosphate + NAD(+) [cytoplasm]. Genes: peg.2660. EC 1.1.1.140
- (rxn02313): L-sorbose 1-phosphate + NADPH <=> D-sorbitol 6-phosphate + NADP(+) + H(+) [cytoplasm]. Genes: peg.2883. EC 1.1.1.-
- GDP-L-fucose:NADP+ 4-oxidoreductase (3,5-epimerizing) (rxn03962): GDP-4-dehydro-alpha-D-rhamnose + NADPH + H(+) <=> GDP-L-fucose + NADP(+) [cytoplasm]. Genes: peg.2028. EC 1.1.1.271
- (S)-2-Aceto-2-hydroxybutanoate:NADP+ oxidoreductase (isomerizing) (rxn03436): (R)-3-hydroxy-3-methyl-2-oxopentanoate <=> (S)-2-ethyl-2-hydroxy-3-oxobutanoate [cytoplasm]. Genes: peg.3704. EC 1.1.1.86, 5.4.99.3
- (S)-3-Hydroxyhexadecanoyl-CoA:NAD+ oxidoreductase (rxn03239): 3-oxohexadecanoyl-CoA + NADH + H(+) <=> (3S)-hydroxyhexadecanoyl-CoA + NAD(+) [cytoplasm]. Genes: peg.3772 or peg.2314. EC 1.1.1.35, 1.1.1.211
- (S)-Malate:(acceptor) oxidoreductase (rxn00935): FADH2 + 2 H(+) + oxaloacetate <=> FAD + (S)-malate [cytoplasm]. Genes: peg.2184. EC 1.1.5.4
- sn-Glycerol-3-phosphate:(acceptor) 2-oxidoreductase (rxn00616): FADH2 + 2 H(+) + dihydroxyacetone phosphate <=> FAD + sn-glycerol 3-phosphate [cytoplasm]. Genes: peg.3360. EC 1.1.5.3
- L-Idonate:NAD oxidoreductase (rxn03953): NADH + 5-dehydro-D-gluconate + H(+) <=> L-idonate + NAD(+) [cytoplasm]. Genes: peg.4177. EC 1.1.1.264
- L-idonate:NADP oxidoreductase (rxn03954): L-idonate + NADP(+) <=> NADPH + 5-dehydro-D-gluconate + H(+) [cytoplasm]. Genes: peg.4177. EC 1.1.1.264
- D-Gluconate:NADP+ 5-oxidoreductase (rxn01278): D-gluconate + NADP(+) <=> NADPH + 5-dehydro-D-gluconate + H(+) [cytoplasm]. Genes: peg.4176. EC 1.1.1.69
- (R)-Lactate:NAD+ oxidoreductase (rxn00500): NADH + H(+) + pyruvate <=> NAD(+) + (R)-lactate [cytoplasm]. Genes: peg.1370. EC 1.1.1.28
- DLACTDEHYDROGFAD-RXN.c.metaexp.CPD-9956_UBIQUINONE-8 (rxn08783): ubiquinol-8 + pyruvate <=> ubiquinone-8 + (R)-lactate [cytoplasm]. Genes: peg.2107. EC 1.1.2.4
- lactate oxidation (rxn08792): ubiquinol-8 + pyruvate <=> ubiquinone-8 + (S)-lactate [cytoplasm]. Genes: peg.3541. EC 1.1.2.3
- L-Lactate dehydrogenase (menaquinone) (rxn08793): menaquinone-8 + (S)-lactate => menaquinol-8 + pyruvate [cytoplasm]. Genes: peg.3541. EC 1.1.2.3
- (S)-malate:NAD+ oxidoreductase (decarboxylating) (rxn00159): (S)-malate + NAD(+) => NADH + CO2 + pyruvate [cytoplasm]. Genes: peg.1466. EC 1.1.1.38
- (R)-Malate:NAD+ oxidoreductase (decarboxylating) (rxn00160): (R)-malate + NAD(+) => NADH + CO2 + pyruvate [cytoplasm]. Genes: peg.1783. EC 1.1.1.83
- (S)-malate:NAD+ oxidoreductase (rxn00248): NADH + H(+) + oxaloacetate <=> (S)-malate + NAD(+) [cytoplasm]. Genes: peg.3180. EC 1.1.1.37
- FAD-dependent malate dehydrogenase (rxn08900): (S)-malate + ubiquinone-8 <=> ubiquinol-8 + oxaloacetate [cytoplasm]. Genes: peg.2184. EC 1.1.5.4
- Malate dehydrogenase (menaquinone 8 as acceptor) (rxn08901): (S)-malate + menaquinone-8 => menaquinol-8 + oxaloacetate [cytoplasm]. Genes: peg.2184. EC 1.1.99.16
- (S)-Malate:NADP+ oxidoreductase(oxaloacetate-decarboxylating) (rxn00161): (S)-malate + NADP(+) => NADPH + CO2 + pyruvate [cytoplasm]. Genes: peg.2431. EC 1.1.1.40
- D-gluconate:NADP+ 2-oxidoreductase (rxn01277): D-gluconate + NADP(+) <=> 2-dehydro-D-gluconate + NADPH + H(+) [cytoplasm]. Genes: peg.3485. EC 1.1.1.215
- (S)-hydroxyoctanoyl-CoA:NAD+ oxidoreductase (rxn03246): 3-oxooctanoyl-CoA + NADH + H(+) <=> (3S)-hydroxyoctanoyl-CoA + NAD(+) [cytoplasm]. Genes: peg.3772 or peg.2314. EC 1.1.1.35
- D-Altronate:NAD+ 3-oxidoreductase (rxn01857): NADH + H(+) + keto-D-tagaturonate <=> D-altronate + NAD(+) [cytoplasm]. Genes: peg.1508. EC 1.1.1.58
- UDP-glucose:NAD+ 6-oxidoreductase (rxn00211): UDP-alpha-D-glucuronate + 2 NADH + 3 H(+) <=> UDP-alpha-D-glucose + 2 NAD(+) + H2O [cytoplasm]. Genes: peg.2003. EC 1.1.1.22
- (S)-hydroxydecanoyl-CoA:NAD+ oxidoreductase (rxn03244): 3-oxodecanoyl-CoA + NADH + H(+) <=> (3S)-hydroxydecanoyl-CoA + NAD(+) [cytoplasm]. Genes: peg.3772 or peg.2314. EC 1.1.1.35, 1.1.1.211
- D-Mannitol-1-phosphate:NAD+ 5-oxidoreductase (rxn00546): beta-D-fructose 6-phosphate + NADH + H(+) <=> D-mannitol 1-phosphate + NAD(+) [cytoplasm]. Genes: peg.3535. EC 1.1.1.17
- D-glucose-6-phosphate:NADP+ 1-oxidoreductase (rxn00604): 6-phospho-D-glucono-1,5-lactone + NADPH + H(+) <=> D-glucose 6-phosphate + NADP(+) [cytoplasm]. Genes: peg.1836. EC 1.1.1.49
- 5-amino-6-(5-phosphoribitylamino)uracil:NADP+ 1'-oxidoreductase (rxn02474): 5-Amino-6--5-phosphoribitylaminouracil + NADP(+) <=> 5-Amino-6--5-phosphoribosylaminouracil + NADPH + H(+) [cytoplasm]. Genes: peg.411. EC 1.1.1.193
- (R)-3-Hydroxybutanoate:NAD+ oxidoreductase (rxn00992): NADH + H(+) + acetoacetate <=> (R)-3-hydroxybutanoate + NAD(+) [cytoplasm]. Genes: peg.2692. EC 1.1.1.30
- sn-Glycerol-3-phosphate:NAD+ 2-oxidoreductase (rxn00611): NADH + H(+) + dihydroxyacetone phosphate <=> NAD(+) + sn-glycerol 3-phosphate [cytoplasm]. Genes: peg.3544. EC 1.1.1.94, 1.1.1.8
- sn-glycerol 3-phosphate:ubiquinone-8 oxidoreductase (rxn08556): ubiquinone-8 + sn-glycerol 3-phosphate => ubiquinol-8 + dihydroxyacetone phosphate [cytoplasm]. Genes: peg.3360 or (peg.2214 and peg.2215 and peg.2216). EC 1.1.5.3
- glycerol-3-phosphate dehydrogenase (menaquinone-8) (rxn08557): menaquinone-8 + sn-glycerol 3-phosphate => menaquinol-8 + dihydroxyacetone phosphate [cytoplasm]. Genes: peg.3360 or (peg.2214 and peg.2215 and peg.2216). EC 1.1.99.5
- Glycerol:NAD+ oxidoreductase (rxn00763): NADH + D-glyceraldehyde + H(+) <=> NAD(+) + glycerol [cytoplasm]. Genes: peg.3523 or peg.322 or peg.1228 or peg.1465 or peg.3195 or peg.4179. EC 1.1.1.1
- ethanol:NAD+ oxidoreductase (rxn00543): ethanol + NAD(+) <=> NADH + H(+) + acetaldehyde [cytoplasm]. Genes: peg.3523 or peg.322 or peg.1228 or peg.1465 or peg.3195 or peg.4179. EC 1.1.1.1, 1.1.1.284
- R03758 (rxn02666): (2S)-2-amino-3-oxobutanoate + H(+) => aminoacetone + CO2 [cytoplasm]. EC 1.1.1.381
- 3-Dehydro-L-gulonate:NAD+ 2-oxidoreductase (rxn01911): 2,3-dioxo-L-gulonate + NADH + H(+) <=> NAD(+) + 3-dehydro-L-gulonate [cytoplasm]. Genes: peg.3509. EC 1.1.1.130
- (R)-Pantoate:NADP+ 2-oxidoreductase (rxn01790): NADP(+) + (R)-pantoate <=> NADPH + H(+) + 2-dehydropantoate [cytoplasm]. Genes: peg.3704. EC 1.1.1.169, 1.1.1.86
- sn-Glycerol-3-phosphate:NADP+ 2-oxidoreductase (rxn00612): NADP(+) + sn-glycerol 3-phosphate <=> NADPH + H(+) + dihydroxyacetone phosphate [cytoplasm]. Genes: peg.3544. EC 1.1.1.94
- anaerobic glycerol-3-phosphate dehydrogenase (rxn08558): sn-glycerol 3-phosphate + 2-demethylmenaquinone-8 => 2-demethylmenaquinol-8 + dihydroxyacetone phosphate [cytoplasm]. Genes: peg.3360 or (peg.2214 and peg.2215 and peg.2216). EC 1.1.5.3
